photorespiration

Organism: Trifolium pratense
Source: RedcloverCyc enzyme list, placed on PMN pathways by enzyme name (computationally predicted pathway/genome database)

Identifier: PWY-181
Synonyms: C2 photorespiratory carbon oxidation cycle; PCO cycle
Pathway class: Photosynthesis
Linked pathways: glycolate -> glycolate and glyoxylate degradation II; hydrogen peroxide -> superoxide radicals degradation; 3-phospho-D-glycerate -> Calvin-Benson-Bassham cycle; D-ribulose-1,5-bisphosphate -> Calvin-Benson-Bassham cycle
Evidence in the reference record: computational

Summary (from the reference record of this pathway):
General Information: Rubisco (ribulose bisphosphate carboxylase/oxygenase) is a bifunctional enzyme that catalyzes both the carboxylation and oxygenation of D-ribulose-1,5-bisphosphate (RuBP). The carboxylation process is generally known as CO2 fixation (Calvin-Benson-Bassham cycle) whereas the oxygenation process is known as photorespiration (this pathway). Oxygenation of RuBP leads to the production of one molecule of 3-phospho-D-glycerate and one of 2-phosphoglycolate. The two substrates (O2 and CO2) are competitive with regard to rubisco, so that an increase in CO2 concentration inhibits oxygenation and vice versa. Another important factor influencing the rate of oxygenation is temperature. Photorespiration is enhanced by high temperature. The reasons for this are twofold: (i) as temperatures increase the solubility of CO2 diminishes more rapidly than that of O2 and (ii) the specificity factor (Ω) of Rubisco (which represents a measure of the relative specificity of CO2 with O2) decreases with increasing temperatures between 7°C and 35°C. Under conditions of low CO2 and high O2 concentrations, RuBP is oxidized to 3-phosphoglycerate and 2-phosphoglycolate. The latter cannot be used in the Calvin-Benson-Bassham cycle and, instead, is salvaged in the photorespiration pathway. This salvage pathway involves three types of organelles: chloroplasts, peroxisomes and mitochondria. The main features of this pathway include: (i) the conversion of two-carbon molecule, 2-phosphoglycolate, into glycine; (ii) the decarboxylation of two glycines, which generates serine, CO2 and NH3; and (iii) the conversion of the three-carbon serine into 3-phosphoglycerate, which re-enters the CO2 fixation Calvin-Benson-Bassham cycle. The first step of the pathway involves the dephosphorylation of 2-phosphoglycolate, which not only recycles Pi within the chloroplast but also prevents accumulation of 2-phosphoglycolate, a potent inhibitor of triose-P isomerase (EC 5.3.1.1). In its dephosphorylated form glycolate is exported to the cytoplasm where it is oxidized in the peroxisomes to glyoxylate. The hydrogen peroxide generated during this step is detoxified by catalases (see superoxide radicals degradation; [PMID 15012254]) in the peroxisome. Glyoxylate is then converted into glycine by two different enzymes: serine:glyoxylate aminotransferase (EC 2.6.1.45) and glutamate:glyoxylate aminotransferase (EC 2.6.1.4). The actual desired outcome is the conversion of glyoxylate into hydroxypyruvate, which is the other products of serine:glyoxylate aminotransferase (glyoxylate + L-serine ↔ hydroxypyruvate + glycine). Glycine is in fact converted into serine in the mitochondrion by glycine decarboxylase where it is extremely abundant. Glycine decarboxylase has four different subunit (P, H, T and L), which catalyze the transfer of a methylene group from glycine to tetrahydropteroyl mono-L-glutamate with the concomitant release of NH3 and CO2, and production of NADH. [Note: NH3, which is an extremely valuable resource, is efficiently refixed by glutamine synthetase (EC 6.3.1.2) in the chloroplast. Moreover, the release of CO2 during the formation of serine decreases the overall efficiency of photosynthesis.] The methylene group is then transferred to another glycine molecule to form serine by a serine hydroxylmetyltransferase (EC 2.1.2.1). Back in the peroxisome, serine is used to convert glyoxylate into hydroxypyruvate via serine:glyoxylate aminotransferase (EC 2.6.1.45) as mentioned above. The last of the peroxisome steps consists in the reduction of hydroxypyruvate into D-glycerate by an NADH-dependent hydroxypyruvate reductase. Glycerate is then redirected to the chloroplast where it is phosphorylated to 3-phospho-D-glycerate and reenters the Calvin cycle. The outcome of photorespiration is loss of CO2 and energy in photosynthetic cells. The biological function of photorespiration is not clear. One possibility is that photorespiration is necessary under conditions of high light intensity and low CO2 concentration (i.e. when stomata is closed under water stress) to dissipate excess ATP and reducing power from the photosynthesis light reactions, thus to prevent damage to the photosynthetic apparatus.

Reaction steps:
1. D-ribulose-1,5-bisphosphate + dioxygen => 2-phosphoglycolate + 3-phospho-D-glycerate + 2 H+ (EC 1.13.11; RXN-961)
   no enzyme is linked to this step in the database
2. H2O + 2-phosphoglycolate => glycolate + phosphate (EC 3.1.3.18; GPH-RXN)
   enzyme: phosphoglycolate phosphatase, encoded by TP57577_TGAC_V2_GENE22500, TP57577_TGAC_V2_GENE31016, TP57577_TGAC_V2_GENE22754, TP57577_TGAC_V2_GENE17531
3. glycolate + dioxygen => glyoxylate + hydrogen peroxide (EC 1.1.3.15; RXN-969)
   no enzyme is linked to this step in the database
4. glycine + hydroxypyruvate <=> glyoxylate + L-serine (EC 2.6.1.45; SERINE-GLYOXYLATE-AMINOTRANSFERASE-RXN)
   enzyme: serine-glyoxylate aminotransferase, encoded by TP57577_TGAC_V2_GENE8487, TP57577_TGAC_V2_GENE19354
5. H+ + hydroxypyruvate + NADH <=> D-glycerate + NAD+ (EC 1.1.1.29; GLYCERATE-DEHYDROGENASE-RXN)
   no enzyme is linked to this step in the database
6. D-glycerate + ATP => H+ + 3-phospho-D-glycerate + ADP (EC 2.7.1.31; GLY3KIN-RXN)
   enzyme: D-glycerate 3-kinase, encoded by TP57577_TGAC_V2_GENE37250
7. glycine + a tetrahydrofolate + NAD+ => a 5,10-methylenetetrahydrofolate + ammonium + CO2 + NADH (EC 1.4.1.27; GCVMULTI-RXN)
   enzyme: gcv system, encoded by TP57577_TGAC_V2_GENE20996
   follows step 4
8. L-glutamate + glyoxylate <=> 2-oxoglutarate + glycine (EC 2.6.1.4; GLYCINE-AMINOTRANSFERASE-RXN)
   enzyme: glycine transaminase, encoded by TP57577_TGAC_V2_GENE8487, TP57577_TGAC_V2_GENE19354, TP57577_TGAC_V2_GENE38783
   follows step 3
9. glycine + a 5,10-methylenetetrahydrofolate + H2O <=> L-serine + a tetrahydrofolate (EC 2.1.2.1; GLYOHMETRANS-RXN)
   enzyme: 5,10-methylenetetrahydrofolate:glycine hydroxymethyltransferase, encoded by TP57577_TGAC_V2_GENE32959, TP57577_TGAC_V2_GENE20631, TP57577_TGAC_V2_GENE2077, TP57577_TGAC_V2_GENE37058, TP57577_TGAC_V2_GENE37117, TP57577_TGAC_V2_GENE25378, TP57577_TGAC_V2_GENE481, TP57577_TGAC_V2_GENE27031, TP57577_TGAC_V2_GENE11963
   follows step 7

Genes (18): TP57577_TGAC_V2_GENE22500, TP57577_TGAC_V2_GENE31016, TP57577_TGAC_V2_GENE22754, TP57577_TGAC_V2_GENE17531, TP57577_TGAC_V2_GENE8487, TP57577_TGAC_V2_GENE19354, TP57577_TGAC_V2_GENE37250, TP57577_TGAC_V2_GENE20996, TP57577_TGAC_V2_GENE38783, TP57577_TGAC_V2_GENE32959, TP57577_TGAC_V2_GENE20631, TP57577_TGAC_V2_GENE2077, TP57577_TGAC_V2_GENE37058, TP57577_TGAC_V2_GENE37117, TP57577_TGAC_V2_GENE25378, TP57577_TGAC_V2_GENE481, TP57577_TGAC_V2_GENE27031, TP57577_TGAC_V2_GENE11963
